Oxidative phosphorylation in Aphelocoma coerulescens

Class: Energy metabolism. Proteins placed by automatic annotation (unreviewed entries).

Other members. Genes: Cox4i1 (APHCOE_R02022, A0A7K7BRL0), Cox7b (APHCOE_R10669, A0A7K7C0U4), Cox6a1 (APHCOE_R09753, A0A7K7CFF5), Cox5a (APHCOE_R10056, A0A7K7CIP3)
